# Bv5_114130_gzxk targets

Organism: Beta vulgaris
Source: PlantRegMap
Method: promoter scan with the factor's binding motif, no further support

Genes with the motif in their promoter (282):
Bv_030651z3572 Bv9_222900_shxa Bv9_218530_cphe Bv_038011z6222 Bv4_072230_dsdr Bv7_158310_dwpm Bv3_067810_wenn Bv_003151z103 Bv_035121z5021 Bv3_062700_izxy Bv8_182030_rman Bv7_178680_zshw Bv_013150_xypt Bv5_126420_ggit Bv_012761z396 Bv4_094370_emgd Bv5_113200_zmoe Bv5_119400_etzo Bv8_186010_yamo Bv6_153200_hyqn Bv9_206290_issz Bv6_143910_tidr Bv3_057520_qpuq Bv_033890_ojij Bv2_029960_kjjz
Bv_000491z9 Bv3_067101z832 Bv4_090980_ghkj Bv7_178640_yyqf Bv6_145891z2119 Bv_006510_qcir Bv1_015270_jcra Bv7_159790_ftfc Bv2_029411z342 Bv2_045200_qksd Bv5_127060_wgsx Bv9_218000_dtqt Bv_017031z702 Bv7_160200_gxzo Bv_031841z3917 Bv_025671z2358 Bv_006301z196 Bv5_117750_ncem Bv1_018560_iesw Bv3_057970_xsqa Bv2_033730_mkzi Bv_040061z7189 Bv8_186060_sehk Bv4_082040_nnyq Bv8_193160_xqcs
Bv6_127390_hooq Bv8_198540_yocn Bv6_133350_kwiz Bv_013300_ndyt Bv2_026570_ewft Bv5_117510_pqof Bv7_157110_wuks Bv8_195300_puof Bv1_005230_jshn Bv3_056431z712 Bv9_205520_jtrr Bv3_049240_tpyg Bv1_001400_dfyi Bv1_009690_fkdo Bv2_030140_keua Bv7_180740_skhs Bv_019391z1157 Bv3_050350_zdng Bv_019160_xjis Bv1_022830_htiw Bv2_034671z377 Bv2_046660_tyzo Bv8_195890_csqo Bv2_043520_iauw Bv6_140000_dmra
Bv8_199640_cewg Bv2_030900_pjkp Bv4_085000_ftde Bv5_123960_rtzk Bv_032751z4199 Bv6_155690_jfpo Bv3_056431z713 Bv1_002010_swde Bv6_147260_ihnw Bv8_184540_fkji Bv3_061390_cuum Bv_035260_wnku Bv_032021z3959 Bv_037140_skxe Bv7_172480_gqia Bv4_078000_xygk Bv2_023550_tcqi Bv7_167860_tkru Bv8_197630_nuix Bv5_105150_nsge Bv1_008450_wfuk Bv5_121400_txsu Bv2_035270_gqgw Bv9_208371z3159 Bv8_183950_pehg
Bv4_087490_ejxx Bv6_140770_zjoz Bv9_203500_jrio Bv_012700_xhox Bv5_125580_wqfg Bv2_043510_sqnh Bv3_055960_ergr Bv_040280_kcsf Bv1_009740_kqps Bv7_157040_uopg Bv5_123781z1676 Bv5_102450_txjr Bv1_004970_kemp Bv2_030820_uzuf Bv4_087431z1115 Bv7_179931z2673 Bv7_161391z2321 Bv9_216281z3314 Bv6_138010_ehow Bv7_172891z2598 Bv8_193450_doak Bv2_026310_wfgi Bv3_068151z849 Bv4_094451z1216 Bv4_080180_apta
Bv5_104611z1352 Bv5_122340_gsnu Bv3_059300_skcy Bv1_015020_qzgy Bv6_128340_soya Bv_029171z3164 Bv9_208510_iump Bv9_203660_eijp Bv_008880_aihe Bv3_053690_sscj Bv3_049230_dano Bv6_150070_iqhc Bv6_143730_mggd Bv9_213040_nxdo Bv7_177950_ximt Bv6_147640_rcie Bv5_098420_gsoo Bv5_121210_powq Bv5_122670_ojhr Bv1_017510_akrj Bv2_043230_fohn Bv1_012131z102 Bv9_224890_qmqh Bv4_071000_xxnc Bv2_035180_exdm
Bv6_148380_saoc Bv_039511z6901 Bv7_169080_scmp Bv1_020900_iptm Bv1_005370_jowg Bv_018410_aoux Bv6_141880_ocnu Bv_003531z108 Bv2_032500_ztjx Bv1_019650_ipzu Bv6_136140_ruzh Bv6_144291z2053 Bv9_213281z3290 Bv9_219340_soxd Bv5_100650_wrkf Bv6_147350_uogt Bv_034901z4916 Bv_030781z3619 Bv8_187001z2754 Bv4_086990_pgms Bv6_143581z2014 Bv6_153250_jahc Bv5_125970_fwfc Bv8_181640_agnq Bv6_132430_meac
Bv6_140980_yrah Bv4_089260_xhgu Bv6_139751z1881 Bv1_006010_wkoi Bv7_168690_xpza Bv6_130630_prrx Bv8_190040_dzmo Bv8_181940_xsra Bv9_213930_dqzh Bv5_126351z1768 Bv3_055970_amez Bv3_059220_axok Bv_003981z127 Bv6_151750_hjtq Bv5_124801z1717 Bv5_113990_ahet Bv7_165011z2451 Bv9_218660_cfci Bv7_177580_nrxi Bv8_187561z2780 Bv3_056920_somg Bv6_130430_exia Bv8_189220_fmgy Bv7_158821z2280 Bv9_218060_djfu
Bv6_150260_yqfk Bv_005921z183 Bv8_187230_dfnr Bv4_085940_zqid Bv9_225510_tjyt Bv2_047280_okrp Bv6_145810_aget Bv7_163250_hgpm Bv2_035390_qriw Bv_030991z3693 Bv4_090120_xupn Bv3_070190_ocqo Bv7_161970_yagt Bv_030171z3434 Bv_041661z8078 Bv9_216650_nkzi Bv2_045630_mhpx Bv2_038371z490 Bv6_153810_mtwr Bv7_177260_tufm Bv5_103981z1342 Bv8_181070_aqxe Bv5_124641z1713 Bv1_020450_gdnh Bv4_095610_gsrw
Bv8_191870_zzqe Bv2_046401z630 Bv8_190960_nnjy Bv7_158080_wxiy Bv4_094850_mmdf Bv4_074290_dmir Bv3_062840_tojm Bv_010060_qgnz Bv7_163870_rxhq Bv8_186080_teto Bv5_106750_nhqz Bv3_070800_jzaa Bv2_033650_msay Bv5_126410_cetj Bv8_187051z2759 Bv9_222350_sxit Bv3_069700_audu Bv2_034660_tset Bv8_192500_huzg Bv1_021810_gphx Bv6_132580_zkyr Bv2_045900_tfmt Bv2_036751z406 Bv3_056431z714 Bv7_180110_twtm
Bv1_022820_scnz Bv5_117360_gnoo Bv_034471z4802 Bv_034160_eozw Bv5_103310_zhsy Bv7_180600_jhen Bv4_092160_nehd Bv6_138861z1861 Bv9_217940_kxya Bv7_173880_sudx Bv8_189980_dfhu Bv2_027430_gizd Bv7_180101z2679 Bv4_076230_xzpy Bv_009960_hmkz Bv5_099260_pnmh Bv5_109020_ammf Bv9_218080_aayd Bv2_035821z392 Bv1_003010_kwyn Bv5_116770_zdsi Bv3_056431z711 Bv_025751z2382 Bv5_109760_ehni Bv1_001860_nkmm
Bv8_181570_drqn Bv7_165531z2470 Bv3_057210_exji Bv7_171650_znyz Bv1_021780_heut Bv8_190000_ancf Bv7_170410_zhgp
